glycine degradation

Organism: Brassica oleracea var. capitata
Source: Boleracea_capitataCyc enzyme list, placed on PMN pathways by enzyme name (computationally predicted pathway/genome database)

Identifier: PWY0-1608
Pathway class: Glycine Degradation
Evidence in the reference record: experimental

Reaction steps:
1. glycine + a tetrahydrofolate + NAD+ => a 5,10-methylenetetrahydrofolate + ammonium + CO2 + NADH (EC 1.4.1.27; GCVMULTI-RXN)
   enzyme: gcv system, encoded by Bol027412, Bol037822, Bol039810
2. glycine + a 5,10-methylenetetrahydrofolate + H2O <=> L-serine + a tetrahydrofolate (EC 2.1.2.1; GLYOHMETRANS-RXN)
   enzyme: 5,10-methylenetetrahydrofolate:glycine hydroxymethyltransferase, encoded by Bol017903, Bol033425, Bol032744, Bol017487, Bol009704, Bol018587, Bol016141, Bol028878
3. L-serine => pyruvate + ammonium (EC 4.3.1.17; 4.3.1.17-RXN)
   enzyme: L-serine deaminase, encoded by Bol045232

Genes (12): Bol027412, Bol037822, Bol039810, Bol017903, Bol033425, Bol032744, Bol017487, Bol009704, Bol018587, Bol016141, Bol028878, Bol045232
